Ribosome 30S subunit in Thiopseudomonas alkaliphila B4199

Genome GCF_001267175.1 (Gammaproteobacteria); 21 of 21 orthologous groups present.

- RpsA, Ribosomal protein S1 (COG0539): AKN87_RS03625 (WP_053099664.1, 562 aa)
- RpsB, Ribosomal protein S2 (COG0052): AKN87_RS04055 (WP_053099767.1, 245 aa)
- RpsC, Ribosomal protein S3 (COG0092): AKN87_RS10030 (WP_053100980.1, 228 aa)
- RpsD, Ribosomal protein S4 or related protein (COG0522): AKN87_RS10115 (WP_053100997.1, 206 aa)
- RpsE, Ribosomal protein S5 (COG0098): AKN87_RS10085 (WP_053100991.1, 173 aa)
- RpsF, Ribosomal protein S6 (COG0360): AKN87_RS00435 (WP_053101516.1, 141 aa)
- RpsG, Ribosomal protein S7 (COG0049): AKN87_RS09980 (WP_053100971.1, 156 aa)
- RpsH, Ribosomal protein S8 (COG0096): AKN87_RS10070 (WP_053100988.1, 130 aa)
- RpsI, Ribosomal protein S9 (COG0103): AKN87_RS05705 (WP_053100182.1, 130 aa)
- RpsJ, Ribosomal protein S10 (COG0051): AKN87_RS09995 (WP_003186070.1, 103 aa)
- RpsK, Ribosomal protein S11 (COG0100): AKN87_RS10110 (WP_053100996.1, 129 aa)
- RpsL, Ribosomal protein S12 (COG0048): AKN87_RS09975 (WP_053100970.1, 123 aa)
- RpsM, Ribosomal protein S13 (COG0099): AKN87_RS10105 (WP_053100995.1, 118 aa)
- RpsN, Ribosomal protein S14 (COG0199): AKN87_RS10065 (WP_053100987.1, 101 aa)
- RpsO, Ribosomal protein S15P/S13E (COG0184): AKN87_RS11635 (WP_053101374.1, 89 aa)
- RpsP, Ribosomal protein S16 (COG0228): AKN87_RS11840 (WP_053101407.1, 85 aa)
- RpsQ, Ribosomal protein S17 (COG0186): AKN87_RS10045 (WP_053100983.1, 88 aa)
- RpsR, Ribosomal protein S18 (COG0238): AKN87_RS00440 (WP_053101517.1, 76 aa)
- RpsS, Ribosomal protein S19 (COG0185): AKN87_RS10020 (WP_053100978.1, 91 aa)
- RpsT, Ribosomal protein S20 (COG0268): AKN87_RS10805 (WP_053101138.1, 91 aa)
- RpsU, Ribosomal protein S21 (COG0828): AKN87_RS10340 (WP_053101040.1, 71 aa)
